UMP biosynthesis via de novo pathway in Rivihabitans pingtungensis

Class: Pyrimidine metabolism. Proteins placed by automatic annotation (unreviewed entries).

Sub-pathway: (S)-dihydroorotate from bicarbonate
Step 1 of 3: carbamoyl-phosphate synthase (glutamine-hydrolyzing) (EC 6.3.5.5); glutaminase (EC 3.5.1.2). Genes: carA (DFR34_10242, A0A318LHQ4)
  hydrogencarbonate + L-glutamine + 2 ATP + H2O = carbamoyl phosphate + L-glutamate + 2 ADP + phosphate + 2 H(+) [RHEA:18633]
  L-glutamine + H2O = L-glutamate + NH4(+) [RHEA:15889]
Step 1 of 3: carbamoyl-phosphate synthase (glutamine-hydrolyzing) (EC 6.3.5.5); carbamoyl-phosphate synthase (ammonia) (EC 6.3.4.16). Genes: carB (DFR34_10244, A0A318KUA0)
  hydrogencarbonate + L-glutamine + 2 ATP + H2O = carbamoyl phosphate + L-glutamate + 2 ADP + phosphate + 2 H(+) [RHEA:18633]
  hydrogencarbonate + NH4(+) + 2 ATP = carbamoyl phosphate + 2 ADP + phosphate + 2 H(+) [RHEA:18029]
Step 2 of 3: aspartate carbamoyltransferase (EC 2.1.3.2). Genes: pyrB (DFR34_13213, A0A318KIN9)
  carbamoyl phosphate + L-aspartate = N-carbamoyl-L-aspartate + phosphate + H(+) [RHEA:20013]
Step 3 of 3: dihydroorotase (EC 3.5.2.3). Genes: pyrC (DFR34_11360, A0A318KJM0)
  (S)-dihydroorotate + H2O = N-carbamoyl-L-aspartate + H(+) [RHEA:24296]

Sub-pathway: orotate from (S)-dihydroorotate (quinone route)
Step 1 of 1: dihydroorotate dehydrogenase (quinone) (EC 1.3.5.2). Genes: pyrD (DFR34_10257, A0A318KXC9)
  (S)-dihydroorotate + a quinone = orotate + a quinol [RHEA:30187]

Sub-pathway: UMP from orotate
Step 1 of 2: orotate phosphoribosyltransferase (EC 2.4.2.10). Genes: pyrE (DFR34_105193, A0A318KQH5)
  orotidine 5'-phosphate + diphosphate = orotate + 5-phospho-alpha-D-ribose 1-diphosphate [RHEA:10380]
Step 2 of 2: orotidine-5'-phosphate decarboxylase (EC 4.1.1.23). Genes: pyrF (DFR34_10265, A0A318KTZ1)
  orotidine 5'-phosphate + H(+) = UMP + CO2 [RHEA:11596]
